Selenocysteinyl-tRNA(Sec) biosynthesis in Allochromatium humboldtianum

Class: Aminoacyl-tRNA biosynthesis. Proteins placed by automatic annotation (unreviewed entries).

Sub-pathway: L-seryl-tRNA(Sec) from L-serine and tRNA(Sec)
Step 1 of 1: serine--tRNA ligase (EC 6.1.1.11). Genes: serS (HW932_13960, A0A850RDQ5)
  tRNA(Sec) + L-serine + ATP = L-seryl-tRNA(Sec) + AMP + diphosphate + H(+) [RHEA:42580]
  tRNA(Ser) + L-serine + ATP = L-seryl-tRNA(Ser) + AMP + diphosphate + H(+) [RHEA:12292]

Sub-pathway: selenocysteinyl-tRNA(Sec) from L-seryl-tRNA(Sec) (bacterial route)
Step 1 of 1: L-seryl-tRNA(Sec) selenium transferase (EC 2.9.1.1). Genes: selA (HW932_05595, A0A850RCP1)
  L-seryl-tRNA(Sec) + selenophosphate + H(+) = L-selenocysteinyl-tRNA(Sec) + phosphate [RHEA:22728]
